5-phospho-alpha-D-ribose 1-diphosphate biosynthesis in Chamaesiphon minutus PCC 6605

Class: Metabolic intermediate biosynthesis. Proteins placed by automatic annotation (unreviewed entries).

Sub-pathway: 5-phospho-alpha-D-ribose 1-diphosphate from D-ribose 5-phosphate (route I)
Step 1 of 1: ribose-phosphate diphosphokinase (EC 2.7.6.1). Genes: prs (Cha6605_5502, K9UMR0)
  D-ribose 5-phosphate + ATP = 5-phospho-alpha-D-ribose 1-diphosphate + AMP + H(+) [RHEA:15609]
